DUMP biosynthesis in Luteimonas wenzhouensis

Class: Pyrimidine metabolism. Proteins placed by automatic annotation (unreviewed entries).

Sub-pathway: dUMP from dCTP (dUTP route)
Step 1 of 2: dCTP deaminase (EC 3.5.4.13). Genes: dcd (FQY79_03825, A0A5C5U4S1)
  dCTP + H2O + H(+) = dUTP + NH4(+) [RHEA:22680]
Step 2 of 2: dUTP diphosphatase (EC 3.6.1.23). Genes: dut (FQY79_10870, A0A5C5TXP6)
  dUTP + H2O = dUMP + diphosphate + H(+) [RHEA:10248]
